Organism: Xenopus tropicalis

Ligands in cell-cell communication lists:
- XB5802829: listed by ConnectomeDB2025; inferred from the human pair; PMID 29100074
- sema4a: listed by ConnectomeDB2025; inferred from the human pair; PMID 20043131, 22442441, 29981480
- sema4b: listed by ConnectomeDB2025; inferred from the human pair; PMID 38781210
- sema4c: listed by ConnectomeDB2025; inferred from the human pair; PMID 21122816
- sema4d: listed by ConnectomeDB2025; inferred from the human pair; PMID 15330859
- sema4g: listed by ConnectomeDB2025; inferred from the human pair; PMID 21122816

Receptor: plxnb2